MapMan bin: Cell wall organisation > lignin > monolignol biosynthesis > cinnamyl-alcohol dehydrogenase
Species: Durio zibethinus
Database: MapMan bin assignment (PLAZA 5.0)
Identifier: 21.6.1.8
Parent bin: Cell wall organisation > lignin > monolignol biosynthesis

Genes assigned to this bin (2):
- Duzib132G0365
- Duzib248G1288
